MapMan bin: RNA biosynthesis > RNA polymerase I-dependent transcription > transcription initiation factor (CCG/MEE12)
Species: Arabidopsis thaliana
Database: MapMan bin assignment (MapMan store resource 532)
Identifier: 15.2.3
Parent bin: RNA biosynthesis > RNA polymerase I-dependent transcription

Genes assigned to this bin (2):
- AT1G42615 (TATA box-binding protein associated factor RNA polymerase I subunit B)
- MEE12 (maternal effect embryo arrest 12)
